Pathway: Propanoate metabolism - Hymenobacter jejuensis
KEGG pathway hyj00640
Organism: Hymenobacter jejuensis (Prokaryotes > Bacteria > Bacteroidota > Hymenobacter)
Derived from the reference map by orthology, which does not show that the pathway is active here.
Class: Metabolism > Carbohydrate metabolism

Propanoyl-CoA metabolism, propanoyl-CoA => succinyl-CoA (module M00741, partly present)
1) Propanoyl-CoA => (S)-Methylmalonyl-CoA. ATP + Propanoyl-CoA + HCO3- <=> ADP + Orthophosphate + (S)-Methylmalonyl-CoA (R01859, EC 6.4.1.3). Catalysed by propionyl-CoA carboxylase beta subunit: FHG12_03765.
2) (S)-Methylmalonyl-CoA <=> (R)-Methylmalonyl-CoA. (R)-Methylmalonyl-CoA <=> (S)-Methylmalonyl-CoA (R02765, EC 5.1.99.1). Catalysed by methylmalonyl-CoA/ethylmalonyl-CoA epimerase: mce (FHG12_15370).
3) (R)-Methylmalonyl-CoA <=> Succinyl-CoA (R00833, EC 5.4.99.2). Catalysed by methylmalonyl-CoA mutase: scpA (FHG12_13235), FHG12_13240.

Further reactions
- Propenoyl-CoA <=> 3-Hydroxypropionyl-CoA. 3-Hydroxypropionyl-CoA <=> Propenoyl-CoA + H2O (R03045, EC 4.2.1.17). Catalysed by enoyl-CoA hydratase: FHG12_20020.
- 3-Oxopropanoate => Acetyl-CoA. 3-Oxopropanoate + CoA + NAD+ <=> Acetyl-CoA + CO2 + NADH + H+ (R00705, EC 1.2.1.18, 1.2.1.27). Catalysed by malonate-semialdehyde dehydrogenase (acetylating) / methylmalonate-semialdehyde dehydrogenase: FHG12_17210.
- 3-Oxopropanoate => Acetyl-CoA. 3-Oxopropanoate + CoA + NADP+ <=> Acetyl-CoA + CO2 + NADPH + H+ (R00706, EC 1.2.1.18). Catalysed by malonate-semialdehyde dehydrogenase (acetylating) / methylmalonate-semialdehyde dehydrogenase: FHG12_17210.
- Propanoyl-CoA <=> Propionyladenylate. Propionyladenylate + CoA <=> AMP + Propanoyl-CoA (R00926, EC 6.2.1.1, 6.2.1.17). Catalysed by acetyl-CoA synthetase: acs (FHG12_19705); propionyl-CoA synthetase: FHG12_19710.
- Propionyladenylate <=> Propanoate. ATP + Propanoate <=> Diphosphate + Propionyladenylate (R01354, EC 6.2.1.1, 6.2.1.17). Catalysed by acetyl-CoA synthetase: acs; propionyl-CoA synthetase: FHG12_19710.
- Propanoyl phosphate <=> Propanoyl-CoA. Propanoyl-CoA + Orthophosphate <=> Propanoyl phosphate + CoA (R00921, EC 2.3.1.8). Catalysed by phosphate acetyltransferase: FHG12_00775.
- Thiamin diphosphate + 2-Oxobutanoate => 2-(alpha-Hydroxypropyl)thiamine diphosphate. 2-Oxobutanoate + Thiamin diphosphate <=> 2-(alpha-Hydroxypropyl)thiamine diphosphate + CO2 (R10996, EC 1.2.4.4). Catalysed by 2-oxoisovalerate dehydrogenase E1 component: FHG12_18205, FHG12_10050.
- 2-(alpha-Hydroxypropyl)thiamine diphosphate + Enzyme N6-(lipoyl)lysine <=> Enzyme N6-(S-propyldihydrolipoyl)lysine + Thiamin diphosphate (R10997, EC 1.2.4.4). Catalysed by 2-oxoisovalerate dehydrogenase E1 component: FHG12_18205, FHG12_10050.
- Enzyme N6-(dihydrolipoyl)lysine => Enzyme N6-(lipoyl)lysine. Enzyme N6-(dihydrolipoyl)lysine + NAD+ <=> Enzyme N6-(lipoyl)lysine + NADH + H+ (R07618, EC 1.8.1.4). Catalysed by dihydrolipoyl dehydrogenase: lpdA (FHG12_03050), lpdA (FHG12_10215).
- Propanoate <=> Propanoyl phosphate. ATP + Propanoate <=> ADP + Propanoyl phosphate (R01353, EC 2.7.2.1). Catalysed by acetate kinase: FHG12_00780.
- Acetyl-CoA => Malonyl-CoA. ATP + Acetyl-CoA + HCO3- <=> ADP + Orthophosphate + Malonyl-CoA (R00742, EC 6.4.1.2). Catalysed by acetyl-CoA carboxylase, biotin carboxylase subunit: accC (FHG12_20395), accC (FHG12_18825); acetyl-CoA carboxylase carboxyl transferase subunit alpha: FHG12_17765; acetyl-CoA carboxylase carboxyl transferase subunit beta: FHG12_12750; acetyl-CoA carboxylase biotin carboxyl carrier protein: accB (FHG12_20390).
- (S)-Methylmalonate semialdehyde => Propanoyl-CoA. (S)-Methylmalonate semialdehyde + CoA + NAD+ <=> Propanoyl-CoA + CO2 + NADH + H+ (R00935, EC 1.2.1.27). Catalysed by malonate-semialdehyde dehydrogenase (acetylating) / methylmalonate-semialdehyde dehydrogenase: FHG12_17210.
- Succinate <=> Succinyl-CoA. ATP + Succinate + CoA <=> ADP + Orthophosphate + Succinyl-CoA (R00405, EC 6.2.1.5). Catalysed by succinyl-CoA synthetase alpha subunit: sucD (FHG12_04905); succinyl-CoA synthetase beta subunit: sucC (FHG12_02315).
- Methylglyoxal => Hydroxyacetone. Methylglyoxal + NADPH + H+ <=> Hydroxyacetone + NADP+ (R02528, EC 1.1.1.-). Catalysed by NADP-dependent alcohol dehydrogenase: FHG12_02280.
